# Synaptic vesicle cycle - Pan paniscus (bonobo)
KEGG pathway pps04721
Organism: Pan paniscus (bonobo) (Eukaryotes > Animals > Mammals > Primates)
Projected from a reference pathway through KEGG orthologs, so not all of it need apply to this organism.
Class: Organismal Systems > Nervous system

Communication between neurons is mediated by the release of neurotransmitter from synaptic vesicles (SVs). At the nerve terminal, SVs cycle through repetitive episodes of exocytosis and endocytosis. SVs are filled with neurotransmitters by active transport. The loaded SVs are then docked at a specialized region of the presynaptic plasma membrane known as the active zone, where they undergo a priming reaction. Upon arrival of an action potential, Ca2+ enters through voltage-gated channels and neurotransmitter is released by exocytosis, usually in less than a millisecond. After fusion, the vesicle is retrieved by endocytosis and reloaded for another round of exocytosis.

Interactions and regulation (reference wiring, genes placed by orthology):
- CLTA group (CLTA, CLTB, CLTCL1, CLTC) binds AP2A2 group (AP2A2, AP2A1, AP2B1, AP2M1, AP2S1, 100978544 [AP2B1]).
- RAB3A binds RIMS1.
- STXBP1 binds STX1A group (STX1A, STX3, STX1B, STX2).
- STX1A group binds SNAP25.
- VAMP2 binds STX1A group.
- Calcium cation binds SYT1.
- STX1A group binds VAMP2.

Genes:
- DNM3 (100967261): dynamin-3 isoform X3 [K01528; EC 3.6.5.5]
- DNM1 (100991525): dynamin-1 isoform X1 [K01528; EC 3.6.5.5]
- ATP6V1H (100971939): V-type H+-transporting ATPase subunit H [K02144]
- ATP6V1A (100980582): V-type H+-transporting ATPase subunit A [K02145; EC 7.1.2.2]
- ATP6V0D1 (100983729): V-type H+-transporting ATPase subunit d [K02146]
- ATP6V0D2 (100993259): V-type H+-transporting ATPase subunit d [K02146]
- ATP6V1B1 (100976103): V-type proton ATPase subunit B, kidney isoform [K02147]
- ATP6V1B2 (100986037): V-type proton ATPase subunit B, brain isoform [K02147]
- ATP6V1C1 (100979388): V-type H+-transporting ATPase subunit C [K02148]
- ATP6V1C2 (100995236): V-type H+-transporting ATPase subunit C [K02148]
- ATP6V1D (100971389): V-type H+-transporting ATPase subunit D [K02149]
- ATP6V1E2 (100978055): V-type H+-transporting ATPase subunit E [K02150]
- ATP6V1E1 (100988766): V-type H+-transporting ATPase subunit E [K02150]
- 100990258: V-type H+-transporting ATPase subunit F [K02151]
- ATP6V1F (100991812): V-type H+-transporting ATPase subunit F [K02151]
- 117975445: V-type H+-transporting ATPase subunit F [K02151]
- ATP6V1G1 (100975439): V-type H+-transporting ATPase subunit G [K02152]
- ATP6V1G2 (100980405): V-type H+-transporting ATPase subunit G [K02152]
- ATP6V1G3 (100990654): V-type H+-transporting ATPase subunit G [K02152]
- ATP6V0E2 (100975986): V-type H+-transporting ATPase subunit e [K02153]
- ATP6V0E1 (100980956): V-type H+-transporting ATPase subunit e [K02153]
- ATP6V0A4 (100971999): V-type proton ATPase 116 kDa subunit a 4 [K02154]
- ATP6V0A2 (100974286): V-type proton ATPase 116 kDa subunit a 2 [K02154]
- ATP6V0A1 (100990028): V-type proton ATPase 116 kDa subunit a 1 isoform X3 [K02154]
- TCIRG1 (100995029): V-type proton ATPase 116 kDa subunit a 3 isoform X3 [K02154]
- ATP6V0C (100973676): V-type H+-transporting ATPase 16kDa proteolipid subunit [K02155]
- 103784742: V-type H+-transporting ATPase 16kDa proteolipid subunit [K02155]
- ATP6V0B (100980840): V-type H+-transporting ATPase 21kDa proteolipid subunit [K03661]
- CACNA1A (100971898): voltage-dependent P/Q-type calcium channel subunit alpha-1A isoform X4 [K04344]
- STX1A (100976447): syntaxin-1A isoform X2 [K04560]
- CLTA (100968446): clathrin light chain A isoform X4 [K04644]
- CLTB (100970708): clathrin light chain B isoform X1 [K04645]
- CLTCL1 (100976560): clathrin heavy chain 2 isoform X1 [K04646]
- CLTC (100980300): clathrin heavy chain 1 isoform X2 [K04646]
- CACNA1B (100979369): voltage-dependent N-type calcium channel subunit alpha-1B isoform X6 [K04849]
- SLC6A1 (100981601): sodium- and chloride-dependent GABA transporter 1 [K05034]
- SLC6A2 (100969706): sodium-dependent noradrenaline transporter isoform X2 [K05035]
- SLC6A3 (134730363): sodium-dependent dopamine transporter isoform X1 [K05036]
- SLC6A4 (100969135): sodium-dependent serotonin transporter [K05037]
- SLC6A9 (100978342): sodium- and chloride-dependent glycine transporter 1 isoform X5 [K05038]
- SLC6A5 (100995384): sodium- and chloride-dependent glycine transporter 2 isoform X1 [K05038]
- SLC6A7 (100973381): sodium-dependent proline transporter [K05040]
- SLC6A11 (100986282): sodium- and chloride-dependent GABA transporter 3 isoform X1 [K05044]
- SLC6A12 (100980438): sodium- and chloride-dependent betaine transporter isoform X1 [K05045]
- SLC6A13 (100981442): sodium- and chloride-dependent GABA transporter 2 isoform X1 [K05046]
- SLC1A1 (100977165): excitatory amino acid transporter 3 isoform X1 [K05612]
- SLC1A2 (100988782): excitatory amino acid transporter 2 isoform X1 [K05613]
- SLC1A3 (100977276): excitatory amino acid transporter 1 [K05614]
- SLC1A6 (100975421): excitatory amino acid transporter 4 isoform X1 [K05617]
- NSF (100991652): vesicle-fusing ATPase isoform X2 [K06027; EC 3.6.4.6]
- RAB3A (100978484): ras-related protein Rab-3A [K07882]
- SLC18A2 (100967958): synaptic vesicular amine transporter [K08155]
- SLC18A1 (100986598): chromaffin granule amine transporter isoform X1 [K08155]
- STX3 (100970508): syntaxin-3 isoform X1 [K08486]
- STX1B (100986144): syntaxin-1B [K08486]
- STX2 (100987346): syntaxin-2 isoform X1 [K08486]
- AP2A2 (100989268): AP-2 complex subunit alpha-2 isoform X1 [K11824]
- AP2A1 (100990247): AP-2 complex subunit alpha-1 isoform X1 [K11824]
- AP2B1 (100970095): AP-2 complex subunit beta isoform X1 [K11825]
- 100978544: LOW QUALITY PROTEIN: AP-2 complex subunit beta-like [K11825]
- AP2M1 (100978720): AP-2 complex subunit mu isoform X1 [K11826]
- AP2S1 (100985435): AP-2 complex subunit sigma isoform X1 [K11827]
- SLC17A7 (100972690): vesicular glutamate transporter 1 [K12302]
- SLC17A6 (100993099): vesicular glutamate transporter 2 [K12302]
- SLC17A8 (100993589): vesicular glutamate transporter 3 [K12302]
- VAMP2 (100973651): vesicle-associated membrane protein 2 isoform X1 [K13504]
- SLC18A3 (100977293): vesicular acetylcholine transporter [K14636]
- SLC32A1 (100990783): vesicular inhibitory amino acid transporter [K15015]
- SYT1 (100991620): synaptotagmin-1 isoform X1 [K15290]
- RIMS1 (100985164): regulating synaptic membrane exocytosis protein 1 isoform X41 [K15291]
- STXBP1 (100990975): syntaxin-binding protein 1 isoform X1 [K15292]
- UNC13A (100973070): protein unc-13 homolog A isoform X4 [K15293]
- UNC13B (100983391): protein unc-13 homolog B isoform X6 [K15293]
- UNC13C (100993672): protein unc-13 homolog C [K15293]
- CPLX1 (100982609): complexin-1 [K15294]
- CPLX2 (100989685): complexin-2 isoform X5 [K15294]
- CPLX4 (100977639): complexin-4 [K15295]
- CPLX3 (103784888): complexin-3 [K15295]
- NAPA (100973501): alpha-soluble NSF attachment protein isoform X2 [K15296]
- SNAP25 (100980597): synaptosomal-associated protein 25 isoform X1 [K18211]
- DNM2 (100995231): dynamin-2 isoform X1 [K23484; EC 3.6.5.5]
